Organism: Sapajus apella. Proteins placed by automatic annotation (unreviewed entries).

Member: diacylglycerol kinase (ATP) (EC 2.7.1.107). Genes: DGKQ (A0A6J3FWK6), DGKD (A0A6J3HTD2), DGKE (A0A6J3I244), DGKH (A0A6J3J734), DGKG (A0A6J3JI60)
  a 1,2-diacyl-sn-glycerol + ATP = a 1,2-diacyl-sn-glycero-3-phosphate + ADP + H(+) [RHEA:10272]
  1,2-di-(9Z-octadecenoyl)-sn-glycerol + ATP = 1,2-di-(9Z-octadecenoyl)-sn-glycero-3-phosphate + ADP + H(+) [RHEA:40327]
Member: diacylglycerol kinase (ATP) (EC 2.7.1.107); ceramide kinase (EC 2.7.1.138); acylglycerol kinase (EC 2.7.1.94). Genes: AGK (A0A6J3HN29)
  a 1,2-diacyl-sn-glycerol + ATP = a 1,2-diacyl-sn-glycero-3-phosphate + ADP + H(+) [RHEA:10272]
  1,2-di-(9Z-octadecenoyl)-sn-glycerol + ATP = 1,2-di-(9Z-octadecenoyl)-sn-glycero-3-phosphate + ADP + H(+) [RHEA:40327]
  an N-acylsphing-4-enine + ATP = an N-acylsphing-4-enine 1-phosphate + ADP + H(+) [RHEA:17929]
  1-hexadecanoyl-sn-glycerol + ATP = 1-hexadecanoyl-sn-glycero-3-phosphate + ADP + H(+) [RHEA:43308]
  N-(hexanoyl)sphing-4-enine + ATP = N-hexanoylsphing-4-enine 1-phosphate + ADP + H(+) [RHEA:43312]
  2-(5Z,8Z,11Z,14Z-eicosatetraenoyl)-glycerol + ATP = 2-(5Z,8Z,11Z,14Z-eicosatetraenoyl)-sn-glycero-3-phosphate + ADP + H(+) [RHEA:43316]
  1-(9Z-octadecenoyl)-sn-glycerol + ATP = 1-(9Z-octadecenoyl)-sn-glycero-3-phosphate + ADP + H(+) [RHEA:41079]
  a 2-acylglycerol + ATP = a 2-acyl-sn-glycerol 3-phosphate + ADP + H(+) [RHEA:39847]
  a 1-acyl-sn-glycerol + ATP = a 1-acyl-sn-glycero-3-phosphate + ADP + H(+) [RHEA:33747]
  1-(5Z,8Z,11Z,14Z-eicosatetraenoyl)-sn-glycerol + ATP = 1-(5Z,8Z,11Z,14Z-eicosatetraenoyl)-sn-glycero-3-phosphate + ADP + H(+) [RHEA:43328]
  a monoacylglycerol + ATP = a monoacyl-sn-glycero-3-phosphate + ADP + H(+) [RHEA:19293]
Member: diacylglycerol kinase (ATP) (EC 2.7.1.107). Genes: DGKI (A0A6J3HMM0)
  a 1,2-diacyl-sn-glycerol + ATP = a 1,2-diacyl-sn-glycero-3-phosphate + ADP + H(+) [RHEA:10272]
  1,2-di-(9Z-octadecenoyl)-sn-glycerol + ATP = 1,2-di-(9Z-octadecenoyl)-sn-glycero-3-phosphate + ADP + H(+) [RHEA:40327]
  1-octadecanoyl-2-(5Z,8Z,11Z,14Z-eicosatetraenoyl)-sn-glycerol + ATP = 1-octadecanoyl-2-(5Z,8Z,11Z,14Z-eicosatetraenoyl)-sn-glycero-3-phosphate + ADP + H(+) [RHEA:40323]
  1-octadecanoyl-2-(9Z,12Z)-octadecadienoyl-sn-glycerol + ATP = 1-octadecanoyl-2-(9Z,12Z-octadecadienoyl)-sn-glycero-3-phosphate + ADP + H(+) [RHEA:40339]
Member: diacylglycerol kinase (ATP) (EC 2.7.1.107); alkylglycerol kinase (EC 2.7.1.93). Genes: DGKZ (A0A6J3IAJ4)
  a 1,2-diacyl-sn-glycerol + ATP = a 1,2-diacyl-sn-glycero-3-phosphate + ADP + H(+) [RHEA:10272]
  1,2-di-(9Z-octadecenoyl)-sn-glycerol + ATP = 1,2-di-(9Z-octadecenoyl)-sn-glycero-3-phosphate + ADP + H(+) [RHEA:40327]
  1-octadecanoyl-2-(5Z,8Z,11Z,14Z-eicosatetraenoyl)-sn-glycerol + ATP = 1-octadecanoyl-2-(5Z,8Z,11Z,14Z-eicosatetraenoyl)-sn-glycero-3-phosphate + ADP + H(+) [RHEA:40323]
  1,2-didecanoyl-sn-glycerol + ATP = 1,2-didecanoyl-sn-glycero-3-phosphate + ADP + H(+) [RHEA:43428]
  a 1-O-alkyl-sn-glycerol + ATP = a 1-O-alkyl-sn-glycero-3-phosphate + ADP + H(+) [RHEA:16937]
  1-O-hexadecyl-sn-glycerol + ATP = 1-O-hexadecyl-sn-glycero-3-phosphate + ADP + H(+) [RHEA:41672]
  1-O-hexadecyl-2-acetyl-sn-glycerol + ATP = 1-O-hexadecyl-2-acetyl-sn-glycero-3-phosphate + ADP + H(+) [RHEA:41676]
  1-O-alkyl-2-acyl-sn-glycerol + ATP = 1-O-alkyl-2-acyl-sn-glycero-3-phosphate + ADP + H(+) [RHEA:44072]
  1-O-hexadecyl-2-(5Z,8Z,11Z,14Z-eicosatetraenoyl)-sn-glycerol + ATP = 1-O-hexadecyl-2-(5Z,8Z,11Z,14Z-eicosatetraenoyl)-sn-glycero-3-phosphate + ADP + H(+) [RHEA:40403]
  1-hexadecanoyl-2-(9Z-octadecenoyl)-sn-glycerol + ATP = 1-hexadecanoyl-2-(9Z-octadecenoyl)-sn-glycero-3-phosphate + ADP + H(+) [RHEA:43416]
  1-O-hexadecyl-2-(9Z-octadecenoyl)-sn-glycerol + ATP = 1-O-hexadecyl-2-(9Z-octadecenoyl)-sn-glycero-3-phosphate + ADP + H(+) [RHEA:40407]
  1-hexadecanoyl-2-(5Z,8Z,11Z,14Z-eicosatetraenoyl)-sn-glycerol + ATP = 1-hexadecanoyl-2-(5Z,8Z,11Z,14Z-eicosatetraenoyl)-sn-glycero-3-phosphate + ADP + H(+) [RHEA:40335]
  1,2-di-(5Z,8Z,11Z,14Z)-eicosatetraenoyl-sn-glycerol + ATP = 1,2-di-(5Z,8Z,11Z,14Z)-eicosatetraenoyl-sn-glycero-3-phosphate + ADP + H(+) [RHEA:40351]
  1-eicosanoyl-2-(5Z,8Z,11Z,14Z)-eicosatetraenoyl-sn-glycerol + ATP = 1-eicosanoyl-2-(5Z,8Z,11Z,14Z)-eicosatetraenoyl-sn-glycero-3-phosphate + ADP + H(+) [RHEA:40331]
  1-octadecanoyl-2-(9Z-octadecenoyl)-sn-glycerol + ATP = 1-octadecanoyl-2-(9Z-octadecenoyl)-sn-glycero-3-phosphate + ADP + H(+) [RHEA:43424]
  1,2-ditetradecanoyl-sn-glycerol + ATP = 1,2-ditetradecanoyl-sn-glycero-3-phosphate + ADP + H(+) [RHEA:43444]
  1-(9Z-octadecenoyl)-2-hexadecanoyl-sn-glycerol + ATP = 1-(9Z)-octadecenoyl-2-hexadecanoyl-sn-glycero-3-phosphate + ADP + H(+) [RHEA:43420]
  1-octadecanoyl-2-(4Z,7Z,10Z,13Z,16Z,19Z-docosahexaenoyl)-sn-glycerol + ATP = 1-octadecanoyl-2-(4Z,7Z,10Z,13Z,16Z,19Z-docosahexaenoyl)-sn-glycero-3-phosphate + ADP + H(+) [RHEA:40359]
Member: diacylglycerol kinase (ATP) (EC 2.7.1.107); alkylglycerol kinase (EC 2.7.1.93). Genes: DGKZ (A0A6J3IAU4)
  a 1,2-diacyl-sn-glycerol + ATP = a 1,2-diacyl-sn-glycero-3-phosphate + ADP + H(+) [RHEA:10272]
  1,2-di-(9Z-octadecenoyl)-sn-glycerol + ATP = 1,2-di-(9Z-octadecenoyl)-sn-glycero-3-phosphate + ADP + H(+) [RHEA:40327]
  1-octadecanoyl-2-(5Z,8Z,11Z,14Z-eicosatetraenoyl)-sn-glycerol + ATP = 1-octadecanoyl-2-(5Z,8Z,11Z,14Z-eicosatetraenoyl)-sn-glycero-3-phosphate + ADP + H(+) [RHEA:40323]
  1,2-didecanoyl-sn-glycerol + ATP = 1,2-didecanoyl-sn-glycero-3-phosphate + ADP + H(+) [RHEA:43428]
  a 1-O-alkyl-sn-glycerol + ATP = a 1-O-alkyl-sn-glycero-3-phosphate + ADP + H(+) [RHEA:16937]
  1-O-alkyl-2-acyl-sn-glycerol + ATP = 1-O-alkyl-2-acyl-sn-glycero-3-phosphate + ADP + H(+) [RHEA:44072]
  1-O-hexadecyl-sn-glycerol + ATP = 1-O-hexadecyl-sn-glycero-3-phosphate + ADP + H(+) [RHEA:41672]
  1-O-hexadecyl-2-acetyl-sn-glycerol + ATP = 1-O-hexadecyl-2-acetyl-sn-glycero-3-phosphate + ADP + H(+) [RHEA:41676]
  1-O-hexadecyl-2-(5Z,8Z,11Z,14Z-eicosatetraenoyl)-sn-glycerol + ATP = 1-O-hexadecyl-2-(5Z,8Z,11Z,14Z-eicosatetraenoyl)-sn-glycero-3-phosphate + ADP + H(+) [RHEA:40403]
  1-hexadecanoyl-2-(9Z-octadecenoyl)-sn-glycerol + ATP = 1-hexadecanoyl-2-(9Z-octadecenoyl)-sn-glycero-3-phosphate + ADP + H(+) [RHEA:43416]
  1-O-hexadecyl-2-(9Z-octadecenoyl)-sn-glycerol + ATP = 1-O-hexadecyl-2-(9Z-octadecenoyl)-sn-glycero-3-phosphate + ADP + H(+) [RHEA:40407]
  1-hexadecanoyl-2-(5Z,8Z,11Z,14Z-eicosatetraenoyl)-sn-glycerol + ATP = 1-hexadecanoyl-2-(5Z,8Z,11Z,14Z-eicosatetraenoyl)-sn-glycero-3-phosphate + ADP + H(+) [RHEA:40335]
  1,2-di-(5Z,8Z,11Z,14Z)-eicosatetraenoyl-sn-glycerol + ATP = 1,2-di-(5Z,8Z,11Z,14Z)-eicosatetraenoyl-sn-glycero-3-phosphate + ADP + H(+) [RHEA:40351]
  1-eicosanoyl-2-(5Z,8Z,11Z,14Z)-eicosatetraenoyl-sn-glycerol + ATP = 1-eicosanoyl-2-(5Z,8Z,11Z,14Z)-eicosatetraenoyl-sn-glycero-3-phosphate + ADP + H(+) [RHEA:40331]
  1-octadecanoyl-2-(4Z,7Z,10Z,13Z,16Z,19Z-docosahexaenoyl)-sn-glycerol + ATP = 1-octadecanoyl-2-(4Z,7Z,10Z,13Z,16Z,19Z-docosahexaenoyl)-sn-glycero-3-phosphate + ADP + H(+) [RHEA:40359]
  1-octadecanoyl-2-(9Z-octadecenoyl)-sn-glycerol + ATP = 1-octadecanoyl-2-(9Z-octadecenoyl)-sn-glycero-3-phosphate + ADP + H(+) [RHEA:43424]
  1-(9Z-octadecenoyl)-2-hexadecanoyl-sn-glycerol + ATP = 1-(9Z)-octadecenoyl-2-hexadecanoyl-sn-glycero-3-phosphate + ADP + H(+) [RHEA:43420]
  1,2-ditetradecanoyl-sn-glycerol + ATP = 1,2-ditetradecanoyl-sn-glycero-3-phosphate + ADP + H(+) [RHEA:43444]
Member: diacylglycerol kinase (ATP) (EC 2.7.1.107); alkylglycerol kinase (EC 2.7.1.93). Genes: DGKA (A0A6J3IXC3)
  a 1,2-diacyl-sn-glycerol + ATP = a 1,2-diacyl-sn-glycero-3-phosphate + ADP + H(+) [RHEA:10272]
  1,2-di-(9Z-octadecenoyl)-sn-glycerol + ATP = 1,2-di-(9Z-octadecenoyl)-sn-glycero-3-phosphate + ADP + H(+) [RHEA:40327]
  1-octadecanoyl-2-(5Z,8Z,11Z,14Z-eicosatetraenoyl)-sn-glycerol + ATP = 1-octadecanoyl-2-(5Z,8Z,11Z,14Z-eicosatetraenoyl)-sn-glycero-3-phosphate + ADP + H(+) [RHEA:40323]
  1,2-didecanoyl-sn-glycerol + ATP = 1,2-didecanoyl-sn-glycero-3-phosphate + ADP + H(+) [RHEA:43428]
  a 1-O-alkyl-sn-glycerol + ATP = a 1-O-alkyl-sn-glycero-3-phosphate + ADP + H(+) [RHEA:16937]
  1-O-alkyl-2-acyl-sn-glycerol + ATP = 1-O-alkyl-2-acyl-sn-glycero-3-phosphate + ADP + H(+) [RHEA:44072]
  1-O-hexadecyl-sn-glycerol + ATP = 1-O-hexadecyl-sn-glycero-3-phosphate + ADP + H(+) [RHEA:41672]
  1-O-hexadecyl-2-acetyl-sn-glycerol + ATP = 1-O-hexadecyl-2-acetyl-sn-glycero-3-phosphate + ADP + H(+) [RHEA:41676]
  1-O-hexadecyl-2-(5Z,8Z,11Z,14Z-eicosatetraenoyl)-sn-glycerol + ATP = 1-O-hexadecyl-2-(5Z,8Z,11Z,14Z-eicosatetraenoyl)-sn-glycero-3-phosphate + ADP + H(+) [RHEA:40403]
  1-hexadecanoyl-2-(9Z-octadecenoyl)-sn-glycerol + ATP = 1-hexadecanoyl-2-(9Z-octadecenoyl)-sn-glycero-3-phosphate + ADP + H(+) [RHEA:43416]
  1-O-hexadecyl-2-(9Z-octadecenoyl)-sn-glycerol + ATP = 1-O-hexadecyl-2-(9Z-octadecenoyl)-sn-glycero-3-phosphate + ADP + H(+) [RHEA:40407]
  2-(9Z-octadecenoyl)-glycerol + ATP = 2-(9Z-octadecenoyl)-sn-glycero-3-phosphate + ADP + H(+) [RHEA:63328]
  1,2-dihexadecanoyl-sn-glycerol + ATP = 1,2-dihexadecanoyl-sn-glycero-3-phosphate + ADP + H(+) [RHEA:63324]
Member: diacylglycerol kinase (ATP) (EC 2.7.1.107). Genes: DGKB (A0A6J3IJC0), DGKG (A0A6J3JGZ1)
  a 1,2-diacyl-sn-glycerol + ATP = a 1,2-diacyl-sn-glycero-3-phosphate + ADP + H(+) [RHEA:10272]
  1,2-di-(9Z-octadecenoyl)-sn-glycerol + ATP = 1,2-di-(9Z-octadecenoyl)-sn-glycero-3-phosphate + ADP + H(+) [RHEA:40327]
  1-octadecanoyl-2-(5Z,8Z,11Z,14Z-eicosatetraenoyl)-sn-glycerol + ATP = 1-octadecanoyl-2-(5Z,8Z,11Z,14Z-eicosatetraenoyl)-sn-glycero-3-phosphate + ADP + H(+) [RHEA:40323]
  1,2-didecanoyl-sn-glycerol + ATP = 1,2-didecanoyl-sn-glycero-3-phosphate + ADP + H(+) [RHEA:43428]
  1-octadecanoyl-2-(9Z,12Z)-octadecadienoyl-sn-glycerol + ATP = 1-octadecanoyl-2-(9Z,12Z-octadecadienoyl)-sn-glycero-3-phosphate + ADP + H(+) [RHEA:40339]
Member: diacylglycerol kinase (ATP) (EC 2.7.1.107); alkylglycerol kinase (EC 2.7.1.93). Genes: DGKA (A0A6J3IYW6)
  a 1,2-diacyl-sn-glycerol + ATP = a 1,2-diacyl-sn-glycero-3-phosphate + ADP + H(+) [RHEA:10272]
  1,2-di-(9Z-octadecenoyl)-sn-glycerol + ATP = 1,2-di-(9Z-octadecenoyl)-sn-glycero-3-phosphate + ADP + H(+) [RHEA:40327]
  1-octadecanoyl-2-(5Z,8Z,11Z,14Z-eicosatetraenoyl)-sn-glycerol + ATP = 1-octadecanoyl-2-(5Z,8Z,11Z,14Z-eicosatetraenoyl)-sn-glycero-3-phosphate + ADP + H(+) [RHEA:40323]
  1,2-didecanoyl-sn-glycerol + ATP = 1,2-didecanoyl-sn-glycero-3-phosphate + ADP + H(+) [RHEA:43428]
  1-O-hexadecyl-2-acetyl-sn-glycerol + ATP = 1-O-hexadecyl-2-acetyl-sn-glycero-3-phosphate + ADP + H(+) [RHEA:41676]
  1-O-hexadecyl-sn-glycerol + ATP = 1-O-hexadecyl-sn-glycero-3-phosphate + ADP + H(+) [RHEA:41672]
  a 1-O-alkyl-sn-glycerol + ATP = a 1-O-alkyl-sn-glycero-3-phosphate + ADP + H(+) [RHEA:16937]
  1-O-alkyl-2-acyl-sn-glycerol + ATP = 1-O-alkyl-2-acyl-sn-glycero-3-phosphate + ADP + H(+) [RHEA:44072]
  1-O-hexadecyl-2-(5Z,8Z,11Z,14Z-eicosatetraenoyl)-sn-glycerol + ATP = 1-O-hexadecyl-2-(5Z,8Z,11Z,14Z-eicosatetraenoyl)-sn-glycero-3-phosphate + ADP + H(+) [RHEA:40403]
  1-hexadecanoyl-2-(9Z-octadecenoyl)-sn-glycerol + ATP = 1-hexadecanoyl-2-(9Z-octadecenoyl)-sn-glycero-3-phosphate + ADP + H(+) [RHEA:43416]
  1-O-hexadecyl-2-(9Z-octadecenoyl)-sn-glycerol + ATP = 1-O-hexadecyl-2-(9Z-octadecenoyl)-sn-glycero-3-phosphate + ADP + H(+) [RHEA:40407]
  2-(9Z-octadecenoyl)-glycerol + ATP = 2-(9Z-octadecenoyl)-sn-glycero-3-phosphate + ADP + H(+) [RHEA:63328]
  1,2-dihexadecanoyl-sn-glycerol + ATP = 1,2-dihexadecanoyl-sn-glycero-3-phosphate + ADP + H(+) [RHEA:63324]
Member: diacylglycerol kinase (ATP) (EC 2.7.1.107); alkylglycerol kinase (EC 2.7.1.93). Genes: DGKA (A0A6J3IX54)
  a 1,2-diacyl-sn-glycerol + ATP = a 1,2-diacyl-sn-glycero-3-phosphate + ADP + H(+) [RHEA:10272]
  1,2-di-(9Z-octadecenoyl)-sn-glycerol + ATP = 1,2-di-(9Z-octadecenoyl)-sn-glycero-3-phosphate + ADP + H(+) [RHEA:40327]
  1-octadecanoyl-2-(5Z,8Z,11Z,14Z-eicosatetraenoyl)-sn-glycerol + ATP = 1-octadecanoyl-2-(5Z,8Z,11Z,14Z-eicosatetraenoyl)-sn-glycero-3-phosphate + ADP + H(+) [RHEA:40323]
  1,2-didecanoyl-sn-glycerol + ATP = 1,2-didecanoyl-sn-glycero-3-phosphate + ADP + H(+) [RHEA:43428]
  1-O-alkyl-2-acyl-sn-glycerol + ATP = 1-O-alkyl-2-acyl-sn-glycero-3-phosphate + ADP + H(+) [RHEA:44072]
  a 1-O-alkyl-sn-glycerol + ATP = a 1-O-alkyl-sn-glycero-3-phosphate + ADP + H(+) [RHEA:16937]
  1-O-hexadecyl-2-acetyl-sn-glycerol + ATP = 1-O-hexadecyl-2-acetyl-sn-glycero-3-phosphate + ADP + H(+) [RHEA:41676]
  1-O-hexadecyl-sn-glycerol + ATP = 1-O-hexadecyl-sn-glycero-3-phosphate + ADP + H(+) [RHEA:41672]
  1-O-hexadecyl-2-(5Z,8Z,11Z,14Z-eicosatetraenoyl)-sn-glycerol + ATP = 1-O-hexadecyl-2-(5Z,8Z,11Z,14Z-eicosatetraenoyl)-sn-glycero-3-phosphate + ADP + H(+) [RHEA:40403]
  1-hexadecanoyl-2-(9Z-octadecenoyl)-sn-glycerol + ATP = 1-hexadecanoyl-2-(9Z-octadecenoyl)-sn-glycero-3-phosphate + ADP + H(+) [RHEA:43416]
  1-O-hexadecyl-2-(9Z-octadecenoyl)-sn-glycerol + ATP = 1-O-hexadecyl-2-(9Z-octadecenoyl)-sn-glycero-3-phosphate + ADP + H(+) [RHEA:40407]
  1,2-dihexadecanoyl-sn-glycerol + ATP = 1,2-dihexadecanoyl-sn-glycero-3-phosphate + ADP + H(+) [RHEA:63324]
  2-(9Z-octadecenoyl)-glycerol + ATP = 2-(9Z-octadecenoyl)-sn-glycero-3-phosphate + ADP + H(+) [RHEA:63328]
Member: diacylglycerol O-acyltransferase (EC 2.3.1.20); retinol O-fatty-acyltransferase (EC 2.3.1.76). Genes: DGAT1 (A0A6J3G2A7)
  2-(9Z-octadecenoyl)-glycerol + (9Z)-octadecenoyl-CoA = 1,2-di-(9Z-octadecenoyl)-sn-glycerol + CoA [RHEA:37911]
  1-(9Z-octadecenoyl)-glycerol + (9Z)-octadecenoyl-CoA = 1,2-di-(9Z-octadecenoyl)-glycerol + CoA [RHEA:37915]
  1,2-di-(9Z-octadecenoyl)-sn-glycerol + hexadecanoyl-CoA = 1,2-di-(9Z)-octadecenoyl-3-hexadecanoyl-sn-glycerol + CoA [RHEA:38163]
  an acyl-CoA + a 1,2-diacyl-sn-glycerol = a triacyl-sn-glycerol + CoA [RHEA:10868]
  all-trans-retinol + hexadecanoyl-CoA = all-trans-retinyl hexadecanoate + CoA [RHEA:38175]
  hexadecan-1-ol + hexadecanoyl-CoA = hexadecyl hexadecanoate + CoA [RHEA:38167]
  1,3-di-(9Z-octadecenoyl)-glycerol + (9Z)-octadecenoyl-CoA = 1,2,3-tri-(9Z-octadecenoyl)-glycerol + CoA [RHEA:38435]
  hexadecane-1,2-diol + hexadecanoyl-CoA = 2-hydroxyhexadecyl hexadecanoate + CoA [RHEA:38171]
  2,3-di-(9Z)-octadecenoyl-sn-glycerol + (9Z)-octadecenoyl-CoA = 1,2,3-tri-(9Z-octadecenoyl)-glycerol + CoA [RHEA:38439]
  1-O-(9Z-octadecenyl)-glycerol + (9Z)-octadecenoyl-CoA = 1-O-(9Z-octadecyl)-3-(9Z-octadecenoyl)-glycerol + CoA [RHEA:55340]
  13-cis-retinol + hexadecanoyl-CoA = 13-cis-retinyl hexadecanoate + CoA [RHEA:55296]
  1-O-(9Z-octadecyl)-3-(9Z-octadecenoyl)-glycerol + (9Z)-octadecenoyl-CoA = 1-O-(9Z-octadecenyl)-2,3-di-(9Z-octadecenoyl)glycerol + CoA [RHEA:55344]
  2-(9Z-octadecenoyl)-glycerol + hexadecanoyl-CoA = 1-hexadecanoyl-2-(9Z-octadecenoyl)-sn-glycerol + CoA [RHEA:38071]
  all-trans-retinol + an acyl-CoA = an all-trans-retinyl ester + CoA [RHEA:11488]
  1,2-di-(9Z-octadecenoyl)-glycerol + (9Z)-octadecenoate + H(+) = 1,2,3-tri-(9Z-octadecenoyl)-glycerol + H2O [RHEA:38379]
  hexadecane-1,2-diol + 2 hexadecanoyl-CoA = 1,2-O,O-dihexadecanoyl-1,2-hexadecanediol + 2 CoA [RHEA:38211]
  1-octadecanoyl-2-(5Z,8Z,11Z,14Z-eicosatetraenoyl)-sn-glycerol + (9Z)-octadecenoyl-CoA = 1-octadecanoyl-2-(5Z,8Z,11Z,14Z)-eicosatetraenoyl-3-(9Z)-octadecenoyl-sn-glycerol + CoA [RHEA:38307]
  1,2-di-(9Z-octadecenoyl)-sn-glycerol + (9Z)-octadecenoyl-CoA = 1,2,3-tri-(9Z-octadecenoyl)-glycerol + CoA [RHEA:38219]
Member: diacylglycerol O-acyltransferase (EC 2.3.1.20); retinol O-fatty-acyltransferase (EC 2.3.1.76). Genes: DGAT1 (A0A6J3G1Q3)
  2-(9Z-octadecenoyl)-glycerol + (9Z)-octadecenoyl-CoA = 1,2-di-(9Z-octadecenoyl)-sn-glycerol + CoA [RHEA:37911]
  1-(9Z-octadecenoyl)-glycerol + (9Z)-octadecenoyl-CoA = 1,2-di-(9Z-octadecenoyl)-glycerol + CoA [RHEA:37915]
  2,3-di-(9Z)-octadecenoyl-sn-glycerol + (9Z)-octadecenoyl-CoA = 1,2,3-tri-(9Z-octadecenoyl)-glycerol + CoA [RHEA:38439]
  1-O-(9Z-octadecenyl)-glycerol + (9Z)-octadecenoyl-CoA = 1-O-(9Z-octadecyl)-3-(9Z-octadecenoyl)-glycerol + CoA [RHEA:55340]
  1-O-(9Z-octadecyl)-3-(9Z-octadecenoyl)-glycerol + (9Z)-octadecenoyl-CoA = 1-O-(9Z-octadecenyl)-2,3-di-(9Z-octadecenoyl)glycerol + CoA [RHEA:55344]
  1,2-di-(9Z-octadecenoyl)-glycerol + (9Z)-octadecenoate + H(+) = 1,2,3-tri-(9Z-octadecenoyl)-glycerol + H2O [RHEA:38379]
  all-trans-retinol + hexadecanoyl-CoA = all-trans-retinyl hexadecanoate + CoA [RHEA:38175]
  hexadecane-1,2-diol + hexadecanoyl-CoA = 2-hydroxyhexadecyl hexadecanoate + CoA [RHEA:38171]
  1,3-di-(9Z-octadecenoyl)-glycerol + (9Z)-octadecenoyl-CoA = 1,2,3-tri-(9Z-octadecenoyl)-glycerol + CoA [RHEA:38435]
  2-(9Z-octadecenoyl)-glycerol + hexadecanoyl-CoA = 1-hexadecanoyl-2-(9Z-octadecenoyl)-sn-glycerol + CoA [RHEA:38071]
  1,2-di-(9Z-octadecenoyl)-sn-glycerol + hexadecanoyl-CoA = 1,2-di-(9Z)-octadecenoyl-3-hexadecanoyl-sn-glycerol + CoA [RHEA:38163]
  1-octadecanoyl-2-(5Z,8Z,11Z,14Z-eicosatetraenoyl)-sn-glycerol + (9Z)-octadecenoyl-CoA = 1-octadecanoyl-2-(5Z,8Z,11Z,14Z)-eicosatetraenoyl-3-(9Z)-octadecenoyl-sn-glycerol + CoA [RHEA:38307]
  1,2-di-(9Z-octadecenoyl)-sn-glycerol + (9Z)-octadecenoyl-CoA = 1,2,3-tri-(9Z-octadecenoyl)-glycerol + CoA [RHEA:38219]
  hexadecan-1-ol + hexadecanoyl-CoA = hexadecyl hexadecanoate + CoA [RHEA:38167]
  an acyl-CoA + a 1,2-diacyl-sn-glycerol = a triacyl-sn-glycerol + CoA [RHEA:10868]
  hexadecane-1,2-diol + 2 hexadecanoyl-CoA = 1,2-O,O-dihexadecanoyl-1,2-hexadecanediol + 2 CoA [RHEA:38211]
  13-cis-retinol + hexadecanoyl-CoA = 13-cis-retinyl hexadecanoate + CoA [RHEA:55296]
  all-trans-retinol + an acyl-CoA = an all-trans-retinyl ester + CoA [RHEA:11488]
Member: retinol O-fatty-acyltransferase (EC 2.3.1.76); diacylglycerol O-acyltransferase (EC 2.3.1.20). Genes: DGAT1 (A0A6J3G1P8)
  2-(9Z-octadecenoyl)-glycerol + hexadecanoyl-CoA = 1-hexadecanoyl-2-(9Z-octadecenoyl)-sn-glycerol + CoA [RHEA:38071]
  13-cis-retinol + hexadecanoyl-CoA = 13-cis-retinyl hexadecanoate + CoA [RHEA:55296]
  hexadecane-1,2-diol + 2 hexadecanoyl-CoA = 1,2-O,O-dihexadecanoyl-1,2-hexadecanediol + 2 CoA [RHEA:38211]
  all-trans-retinol + an acyl-CoA = an all-trans-retinyl ester + CoA [RHEA:11488]
  hexadecane-1,2-diol + hexadecanoyl-CoA = 2-hydroxyhexadecyl hexadecanoate + CoA [RHEA:38171]
  1,2-di-(9Z-octadecenoyl)-sn-glycerol + (9Z)-octadecenoyl-CoA = 1,2,3-tri-(9Z-octadecenoyl)-glycerol + CoA [RHEA:38219]
  all-trans-retinol + hexadecanoyl-CoA = all-trans-retinyl hexadecanoate + CoA [RHEA:38175]
  1,2-di-(9Z-octadecenoyl)-glycerol + (9Z)-octadecenoate + H(+) = 1,2,3-tri-(9Z-octadecenoyl)-glycerol + H2O [RHEA:38379]
  1-O-(9Z-octadecyl)-3-(9Z-octadecenoyl)-glycerol + (9Z)-octadecenoyl-CoA = 1-O-(9Z-octadecenyl)-2,3-di-(9Z-octadecenoyl)glycerol + CoA [RHEA:55344]
  1-octadecanoyl-2-(5Z,8Z,11Z,14Z-eicosatetraenoyl)-sn-glycerol + (9Z)-octadecenoyl-CoA = 1-octadecanoyl-2-(5Z,8Z,11Z,14Z)-eicosatetraenoyl-3-(9Z)-octadecenoyl-sn-glycerol + CoA [RHEA:38307]
  1,3-di-(9Z-octadecenoyl)-glycerol + (9Z)-octadecenoyl-CoA = 1,2,3-tri-(9Z-octadecenoyl)-glycerol + CoA [RHEA:38435]
  2-(9Z-octadecenoyl)-glycerol + (9Z)-octadecenoyl-CoA = 1,2-di-(9Z-octadecenoyl)-sn-glycerol + CoA [RHEA:37911]
  1-(9Z-octadecenoyl)-glycerol + (9Z)-octadecenoyl-CoA = 1,2-di-(9Z-octadecenoyl)-glycerol + CoA [RHEA:37915]
  hexadecan-1-ol + hexadecanoyl-CoA = hexadecyl hexadecanoate + CoA [RHEA:38167]
  an acyl-CoA + a 1,2-diacyl-sn-glycerol = a triacyl-sn-glycerol + CoA [RHEA:10868]
  2,3-di-(9Z)-octadecenoyl-sn-glycerol + (9Z)-octadecenoyl-CoA = 1,2,3-tri-(9Z-octadecenoyl)-glycerol + CoA [RHEA:38439]
  1-O-(9Z-octadecenyl)-glycerol + (9Z)-octadecenoyl-CoA = 1-O-(9Z-octadecyl)-3-(9Z-octadecenoyl)-glycerol + CoA [RHEA:55340]
  1,2-di-(9Z-octadecenoyl)-sn-glycerol + hexadecanoyl-CoA = 1,2-di-(9Z)-octadecenoyl-3-hexadecanoyl-sn-glycerol + CoA [RHEA:38163]
Member: diacylglycerol kinase (ATP) (EC 2.7.1.107). Genes: DGKK (A0A6J3G989), DGKD (A0A6J3HTC8), DGKH (A0A6J3J832)
  1,2-di-(9Z-octadecenoyl)-sn-glycerol + ATP = 1,2-di-(9Z-octadecenoyl)-sn-glycero-3-phosphate + ADP + H(+) [RHEA:40327]
  a 1,2-diacyl-sn-glycerol + ATP = a 1,2-diacyl-sn-glycero-3-phosphate + ADP + H(+) [RHEA:10272]
Member: diacylglycerol kinase (ATP) (EC 2.7.1.107). Genes: DGKI (A0A6J3HNU4)
  1,2-di-(9Z-octadecenoyl)-sn-glycerol + ATP = 1,2-di-(9Z-octadecenoyl)-sn-glycero-3-phosphate + ADP + H(+) [RHEA:40327]
  a 1,2-diacyl-sn-glycerol + ATP = a 1,2-diacyl-sn-glycero-3-phosphate + ADP + H(+) [RHEA:10272]
  1-octadecanoyl-2-(5Z,8Z,11Z,14Z-eicosatetraenoyl)-sn-glycerol + ATP = 1-octadecanoyl-2-(5Z,8Z,11Z,14Z-eicosatetraenoyl)-sn-glycero-3-phosphate + ADP + H(+) [RHEA:40323]
Member: diacylglycerol kinase (ATP) (EC 2.7.1.107). Genes: DGKI (A0A6J3HNS9)
  1,2-di-(9Z-octadecenoyl)-sn-glycerol + ATP = 1,2-di-(9Z-octadecenoyl)-sn-glycero-3-phosphate + ADP + H(+) [RHEA:40327]
  a 1,2-diacyl-sn-glycerol + ATP = a 1,2-diacyl-sn-glycero-3-phosphate + ADP + H(+) [RHEA:10272]
  1-octadecanoyl-2-(5Z,8Z,11Z,14Z-eicosatetraenoyl)-sn-glycerol + ATP = 1-octadecanoyl-2-(5Z,8Z,11Z,14Z-eicosatetraenoyl)-sn-glycero-3-phosphate + ADP + H(+) [RHEA:40323]
  1-octadecanoyl-2-(9Z,12Z)-octadecadienoyl-sn-glycerol + ATP = 1-octadecanoyl-2-(9Z,12Z-octadecadienoyl)-sn-glycero-3-phosphate + ADP + H(+) [RHEA:40339]
Member: diacylglycerol kinase (ATP) (EC 2.7.1.107). Genes: DGKE (A0A6J3I033)
  1,2-di-(9Z-octadecenoyl)-sn-glycerol + ATP = 1,2-di-(9Z-octadecenoyl)-sn-glycero-3-phosphate + ADP + H(+) [RHEA:40327]
  a 1,2-diacyl-sn-glycerol + ATP = a 1,2-diacyl-sn-glycero-3-phosphate + ADP + H(+) [RHEA:10272]
  1-octadecanoyl-2-(5Z,8Z,11Z,14Z-eicosatetraenoyl)-sn-glycerol + ATP = 1-octadecanoyl-2-(5Z,8Z,11Z,14Z-eicosatetraenoyl)-sn-glycero-3-phosphate + ADP + H(+) [RHEA:40323]
  1-octadecanoyl-2-(9Z,12Z)-octadecadienoyl-sn-glycerol + ATP = 1-octadecanoyl-2-(9Z,12Z-octadecadienoyl)-sn-glycero-3-phosphate + ADP + H(+) [RHEA:40339]
  1-hexadecanoyl-2-(5Z,8Z,11Z,14Z-eicosatetraenoyl)-sn-glycerol + ATP = 1-hexadecanoyl-2-(5Z,8Z,11Z,14Z-eicosatetraenoyl)-sn-glycero-3-phosphate + ADP + H(+) [RHEA:40335]
  1-eicosanoyl-2-(5Z,8Z,11Z,14Z)-eicosatetraenoyl-sn-glycerol + ATP = 1-eicosanoyl-2-(5Z,8Z,11Z,14Z)-eicosatetraenoyl-sn-glycero-3-phosphate + ADP + H(+) [RHEA:40331]
  1,2-di-(5Z,8Z,11Z,14Z)-eicosatetraenoyl-sn-glycerol + ATP = 1,2-di-(5Z,8Z,11Z,14Z)-eicosatetraenoyl-sn-glycero-3-phosphate + ADP + H(+) [RHEA:40351]
  1,2-di-(9Z,12Z-octadecadienoyl)-sn-glycerol + ATP = 1,2-di-(9Z,12Z-octadecadienoyl)-sn-glycero-3-phosphate + ADP + H(+) [RHEA:40355]
Member: diacylglycerol kinase (ATP) (EC 2.7.1.107); alkylglycerol kinase (EC 2.7.1.93). Genes: DGKQ (A0A6J3FVF5)
  1,2-di-(9Z-octadecenoyl)-sn-glycerol + ATP = 1,2-di-(9Z-octadecenoyl)-sn-glycero-3-phosphate + ADP + H(+) [RHEA:40327]
  a 1,2-diacyl-sn-glycerol + ATP = a 1,2-diacyl-sn-glycero-3-phosphate + ADP + H(+) [RHEA:10272]
  1-octadecanoyl-2-(5Z,8Z,11Z,14Z-eicosatetraenoyl)-sn-glycerol + ATP = 1-octadecanoyl-2-(5Z,8Z,11Z,14Z-eicosatetraenoyl)-sn-glycero-3-phosphate + ADP + H(+) [RHEA:40323]
  1-O-hexadecyl-sn-glycerol + ATP = 1-O-hexadecyl-sn-glycero-3-phosphate + ADP + H(+) [RHEA:41672]
  1-O-alkyl-2-acyl-sn-glycerol + ATP = 1-O-alkyl-2-acyl-sn-glycero-3-phosphate + ADP + H(+) [RHEA:44072]
  1-O-hexadecyl-2-acetyl-sn-glycerol + ATP = 1-O-hexadecyl-2-acetyl-sn-glycero-3-phosphate + ADP + H(+) [RHEA:41676]
  a 1-O-alkyl-sn-glycerol + ATP = a 1-O-alkyl-sn-glycero-3-phosphate + ADP + H(+) [RHEA:16937]
Member: diacylglycerol kinase (ATP) (EC 2.7.1.107); alkylglycerol kinase (EC 2.7.1.93). Genes: DGKQ (A0A6J3FX32)
  1,2-di-(9Z-octadecenoyl)-sn-glycerol + ATP = 1,2-di-(9Z-octadecenoyl)-sn-glycero-3-phosphate + ADP + H(+) [RHEA:40327]
  a 1,2-diacyl-sn-glycerol + ATP = a 1,2-diacyl-sn-glycero-3-phosphate + ADP + H(+) [RHEA:10272]
  1-octadecanoyl-2-(5Z,8Z,11Z,14Z-eicosatetraenoyl)-sn-glycerol + ATP = 1-octadecanoyl-2-(5Z,8Z,11Z,14Z-eicosatetraenoyl)-sn-glycero-3-phosphate + ADP + H(+) [RHEA:40323]
  1-O-hexadecyl-2-acetyl-sn-glycerol + ATP = 1-O-hexadecyl-2-acetyl-sn-glycero-3-phosphate + ADP + H(+) [RHEA:41676]
  1-O-alkyl-2-acyl-sn-glycerol + ATP = 1-O-alkyl-2-acyl-sn-glycero-3-phosphate + ADP + H(+) [RHEA:44072]
  1-O-hexadecyl-sn-glycerol + ATP = 1-O-hexadecyl-sn-glycero-3-phosphate + ADP + H(+) [RHEA:41672]
  a 1-O-alkyl-sn-glycerol + ATP = a 1-O-alkyl-sn-glycero-3-phosphate + ADP + H(+) [RHEA:16937]
Member: diacylglycerol kinase (ATP) (EC 2.7.1.107). Genes: DGKB (A0A6J3IJD2), DGKG (A0A6J3JHD9)
  1,2-di-(9Z-octadecenoyl)-sn-glycerol + ATP = 1,2-di-(9Z-octadecenoyl)-sn-glycero-3-phosphate + ADP + H(+) [RHEA:40327]
  a 1,2-diacyl-sn-glycerol + ATP = a 1,2-diacyl-sn-glycero-3-phosphate + ADP + H(+) [RHEA:10272]
  1-octadecanoyl-2-(5Z,8Z,11Z,14Z-eicosatetraenoyl)-sn-glycerol + ATP = 1-octadecanoyl-2-(5Z,8Z,11Z,14Z-eicosatetraenoyl)-sn-glycero-3-phosphate + ADP + H(+) [RHEA:40323]
  1,2-didecanoyl-sn-glycerol + ATP = 1,2-didecanoyl-sn-glycero-3-phosphate + ADP + H(+) [RHEA:43428]

Pathway: glycerolipid metabolism (lipid metabolism) in Sapajus apella. (part 1 of 2)
